Lysine metabolism in Roseburia faecis M72
Subsystem of AGORA2 Roseburia faecis M72, a genome-scale metabolic model of Roseburia faecis M72, version 2.01. It holds 6 reactions and 6 genes.

1. L,L-diaminopimelate aminotransferase (26DAPLLAT), EC 2.6.1.83
   LL-2,6-Diaminoheptanedioate + 2-Oxoglutarate <=> L-glutamate + Water + proton + 2,3,4,5-Tetrahydrodipicolinate  (cytosol)
   Genes: M72_RS01400

2. succinyldiaminopimelate transaminase (SDPTA), EC 2.6.1.17
   2-Oxoglutarate + N-Succinyl-LL-2,6-diaminoheptanedioate <=> L-glutamate + N-Succinyl-2-L-amino-6-oxoheptanedioate  (cytosol)
   Genes: M72_RS12800

3. diaminopimelate epimerase (DAPE), EC 5.1.1.7
   LL-2,6-Diaminoheptanedioate <=> meso-2,6-Diaminoheptanedioate  (cytosol)
   Genes: M72_RS12855

4. diaminopimelate decarboxylase (DAPDC), EC 4.1.1.20
   meso-2,6-Diaminoheptanedioate + proton => Carbon dioxide + L-lysine  (cytosol)
   Genes: M72_RS01060

5. lysine decarboxylase (LYSDC), EC 4.1.1.18
   proton + L-lysine => 1,5-Diaminopentane + Carbon dioxide  (cytosol)
   Genes: M72_RS00125 or M72_RS15535

6. L-2-Amino-6-oxopimelate conversion to 2,3,4,5-Tetrahydrodipicolinate (spontaneous) (L2A6ODs)
   L-2-Amino-6-oxopimelate => Water + proton + 2,3,4,5-Tetrahydrodipicolinate  (cytosol)